L-isoleucine biosynthesis in Blastomonas natatoria

Class: Amino-acid biosynthesis. Proteins placed by automatic annotation (unreviewed entries).

Sub-pathway: L-isoleucine from 2-oxobutanoate
Step 1 of 4: acetolactate synthase (EC 2.2.1.6). Genes: C7451_10873 (A0A2V3UYA6), C7451_10874 (A0A2V3UYE8)
  2 pyruvate + H(+) = (2S)-2-acetolactate + CO2 [RHEA:25249]
Step 2 of 4: ketol-acid reductoisomerase (NADP(+)) (EC 1.1.1.86); ketol-acid reductoisomerase [NAD(P)(+)] (EC 1.1.1.383). Genes: ilvC (C7451_10872, A0A2V3V0C7)
  (2R)-2,3-dihydroxy-3-methylbutanoate + NADP(+) = (2S)-2-acetolactate + NADPH + H(+) [RHEA:22068]
  (2R,3R)-2,3-dihydroxy-3-methylpentanoate + NADP(+) = (S)-2-ethyl-2-hydroxy-3-oxobutanoate + NADPH + H(+) [RHEA:13493]
Step 3 of 4: dihydroxy-acid dehydratase (EC 4.2.1.9). Genes: ilvD (C7451_107122, A0A2V3V0A6)
  (2R,3R)-2,3-dihydroxy-3-methylpentanoate = (S)-3-methyl-2-oxopentanoate + H2O [RHEA:27694]
  (2R)-2,3-dihydroxy-3-methylbutanoate = 3-methyl-2-oxobutanoate + H2O [RHEA:24809]
Step 4 of 4: branched-chain-amino-acid transaminase (EC 2.6.1.42). Genes: C7451_112122 (A0A2V3UTM2)
  L-isoleucine + 2-oxoglutarate = (S)-3-methyl-2-oxopentanoate + L-glutamate [RHEA:24801]
  L-valine + 2-oxoglutarate = 3-methyl-2-oxobutanoate + L-glutamate [RHEA:24813]
  L-leucine + 2-oxoglutarate = 4-methyl-2-oxopentanoate + L-glutamate [RHEA:18321]
